# Base excision repair - Lactococcus allomyrinae
KEGG pathway lact03410
Organism: Lactococcus allomyrinae (Prokaryotes > Bacteria > Bacilli > Lactococcus)
The steps and any description are KEGG's general ones. This genome's genes are matched to them by orthology.
Class: Genetic Information Processing > Replication and repair

Genes
* nth (D7I46_03445): endonuclease III [K10773; EC 3.2.2.-, 4.2.99.18]
* D7I46_11330: uracil-DNA glycosylase [K03648; EC 3.2.2.27]
* mutY (D7I46_05520): A/G-specific adenine glycosylase [K03575; EC 3.2.2.31]
* mutM (D7I46_12255): DNA-formamidopyrimidine glycosylase [K10563; EC 3.2.2.23, 4.2.99.18]
* D7I46_03755: DNA-3-methyladenine glycosylase I [K01246; EC 3.2.2.20]
* D7I46_01960: exodeoxyribonuclease III [K01142; EC 3.1.11.2]
* polA (D7I46_09015): DNA polymerase I [K02335; EC 2.7.7.7]
* recJ (D7I46_00550): single-stranded-DNA-specific exonuclease RecJ [K07462; EC 3.1.-.-]
* ligA (D7I46_12665): NAD-dependent DNA ligase LigA [K01972; EC 6.5.1.2]
